Glyoxylate and dicarboxylate metabolism - Pikeienuella piscinae
KEGG pathway hdh00630
Organism: Pikeienuella piscinae (Prokaryotes > Bacteria > Alphaproteobacteria > Pikeienuella)
Projected from a reference pathway through KEGG orthologs, so not all of it need apply to this organism.
Class: Metabolism > Carbohydrate metabolism

[Ethylmalonyl pathway (module M00373, complete in this genome)]
1) Acetyl-CoA => Acetoacetyl-CoA. 2 Acetyl-CoA <=> CoA + Acetoacetyl-CoA (R00238, EC 2.3.1.9). Catalysed by acetyl-CoA C-acetyltransferase: G5B40_00445, G5B40_05890, G5B40_10485, G5B40_12055, G5B40_12535, G5B40_13505.
2) Acetoacetyl-CoA => (R)-3-Hydroxybutanoyl-CoA. (R)-3-Hydroxybutanoyl-CoA + NADP+ <=> Acetoacetyl-CoA + NADPH + H+ (R01977, EC 1.1.1.36). Catalysed by acetoacetyl-CoA reductase: G5B40_10480.
3) (R)-3-Hydroxybutanoyl-CoA => Crotonoyl-CoA. (R)-3-Hydroxybutanoyl-CoA <=> Crotonoyl-CoA + H2O (R03027, EC 4.2.1.55). Catalysed by 3-hydroxybutyryl-CoA dehydratase: G5B40_07035.
4) Crotonoyl-CoA => (2S)-Ethylmalonyl-CoA. (2S)-Ethylmalonyl-CoA + NADP+ <=> Crotonoyl-CoA + CO2 + NADPH + H+ (R09291, EC 1.3.1.85). Catalysed by crotonyl-CoA carboxylase/reductase: ccrA (G5B40_19100).
5) (2S)-Ethylmalonyl-CoA <=> (2R)-Ethylmalonyl-CoA (R09979, EC 5.1.99.1). Catalysed by methylmalonyl-CoA/ethylmalonyl-CoA epimerase: mce (G5B40_03340), G5B40_16005.
6) (2R)-Ethylmalonyl-CoA <=> (2S)-Methylsuccinyl-CoA (R09292, EC 5.4.99.63). Catalysed by ethylmalonyl-CoA mutase: G5B40_19125.
7) (2S)-Methylsuccinyl-CoA => 2-Methylfumaryl-CoA. (2S)-Methylsuccinyl-CoA + Electron-transferring flavoprotein <=> 2-Methylfumaryl-CoA + Reduced electron-transferring flavoprotein (R09293, EC 1.3.8.12). Catalysed by (2S)-methylsuccinyl-CoA dehydrogenase: G5B40_02075.
8) 2-Methylfumaryl-CoA => L-erythro-3-Methylmalyl-CoA. L-erythro-3-Methylmalyl-CoA <=> 2-Methylfumaryl-CoA + H2O (R05076, EC 4.2.1.148). Catalysed by 2-methylfumaryl-CoA hydratase: G5B40_16095.
9) L-erythro-3-Methylmalyl-CoA => Propanoyl-CoA + Glyoxylate. Propanoyl-CoA + Glyoxylate <=> L-erythro-3-Methylmalyl-CoA (R00934, EC 4.1.3.24). Catalysed by malyl-CoA/(S)-citramalyl-CoA lyase: G5B40_08975.
10) Glyoxylate <=> L-Malyl-CoA. L-Malyl-CoA <=> Acetyl-CoA + Glyoxylate (R00473, EC 4.1.3.24). Catalysed by malyl-CoA/(S)-citramalyl-CoA lyase: G5B40_08975.
11) L-Malyl-CoA => (S)-Malate. L-Malyl-CoA + H2O <=> (S)-Malate + CoA (R10612, EC 3.1.2.30). Catalysed by (3S)-malyl-CoA thioesterase: G5B40_16110.
12) From the product of step 9: Propanoyl-CoA => (S)-Methylmalonyl-CoA. ATP + Propanoyl-CoA + HCO3- <=> ADP + Orthophosphate + (S)-Methylmalonyl-CoA (R01859, EC 6.4.1.3). Catalysed by propionyl-CoA carboxylase alpha subunit: G5B40_11075; propionyl-CoA carboxylase beta subunit: G5B40_11110.
13) (S)-Methylmalonyl-CoA => (R)-Methylmalonyl-CoA. (R)-Methylmalonyl-CoA <=> (S)-Methylmalonyl-CoA (R02765, EC 5.1.99.1). Catalysed by methylmalonyl-CoA/ethylmalonyl-CoA epimerase: mce, G5B40_16005.
14) (R)-Methylmalonyl-CoA <=> Succinyl-CoA (R00833, EC 5.4.99.2). Catalysed by methylmalonyl-CoA mutase: scpA (G5B40_11065).

[Methylaspartate cycle (module M00740, partly present)]
1) Oxaloacetate + Acetyl-CoA <=> Citrate. Citrate + CoA <=> Acetyl-CoA + H2O + Oxaloacetate (R00351, EC 2.3.3.1). Catalysed by citrate synthase: gltA (G5B40_11790), G5B40_18175, G5B40_18570.
2) Citrate <=> cis-Aconitate. Citrate <=> cis-Aconitate + H2O (R01325, EC 4.2.1.3). Catalysed by aconitate hydratase: acnA (G5B40_13650).
3) cis-Aconitate <=> Isocitrate. Isocitrate <=> cis-Aconitate + H2O (R01900, EC 4.2.1.3). Catalysed by aconitate hydratase: acnA.
4) Isocitrate => Oxalosuccinate. Isocitrate + NADP+ <=> Oxalosuccinate + NADPH + H+ (R01899, EC 1.1.1.42). Catalysed by isocitrate dehydrogenase: G5B40_00055.
5) Oxalosuccinate => 2-Oxoglutarate. Oxalosuccinate <=> 2-Oxoglutarate + CO2 (R00268, EC 1.1.1.42). Catalysed by isocitrate dehydrogenase: G5B40_00055.
6) 2-Oxoglutarate => L-Glutamate. L-Glutamate + NADP+ + H2O <=> 2-Oxoglutarate + Ammonia + NADPH + H+ (R00248, EC 1.4.1.3). Catalysed by glutamate dehydrogenase (NAD(P)+): G5B40_08060.
7) L-Glutamate => L-threo-3-Methylaspartate. Reaction R00262. No gene is listed for this step.
8) L-threo-3-Methylaspartate => Mesaconate. Reaction R03696. No gene is listed for this step.
9) Mesaconate => 2-Methylfumaryl-CoA. Reaction R10904. No gene is listed for this step.
10) 2-Methylfumaryl-CoA => L-erythro-3-Methylmalyl-CoA. Reaction R05076 (G5B40_16095), as in step 8 of module M00373.
11) L-erythro-3-Methylmalyl-CoA => Glyoxylate. Reaction R00934 (G5B40_08975), as in step 9 of module M00373.
12) Glyoxylate + Acetyl-CoA <=> L-Malyl-CoA. Reaction R00473 (G5B40_08975), as in step 10 of module M00373.
13) L-Malyl-CoA => (S)-Malate. Reaction R10612 (G5B40_16110), as in step 11 of module M00373.
14) (S)-Malate <=> Oxaloacetate. (S)-Malate + NAD+ <=> Oxaloacetate + NADH + H+ (R00342, EC 1.1.1.37). Catalysed by malate dehydrogenase: mdh (G5B40_16120).

[Further reactions]
2-Phosphoglycolate => Glycolate. 2-Phosphoglycolate + H2O <=> Glycolate + Orthophosphate (R01334, EC 3.1.3.18). Catalysed by phosphoglycolate phosphatase: G5B40_05510, G5B40_05670, G5B40_06350, G5B40_13175, gph (G5B40_13340).
Glycolate + Oxygen <=> Glyoxylate + Hydrogen peroxide (R00475, EC 1.1.3.15). Catalysed by glycolate dehydrogenase FAD-linked subunit: G5B40_20030; glycolate dehydrogenase FAD-binding subunit: glcE (G5B40_20035); glycolate dehydrogenase iron-sulfur subunit: glcF (G5B40_20045).
Glyoxylate + L-Glutamate => 2-Oxoglutarate + Glycine. Glycine + 2-Oxoglutarate <=> Glyoxylate + L-Glutamate (R00372, EC 2.6.1.44). Catalysed by alanine-glyoxylate transaminase / serine-glyoxylate transaminase / serine-pyruvate transaminase: G5B40_07825, G5B40_15905.
Glyoxylate => Glycine. L-Alanine + Glyoxylate <=> Pyruvate + Glycine (R00369, EC 2.6.1.44). Catalysed by alanine-glyoxylate transaminase / serine-glyoxylate transaminase / serine-pyruvate transaminase: G5B40_07825, G5B40_15905.
Glycine => L-Serine. 5,10-Methylenetetrahydrofolate + Glycine + H2O <=> Tetrahydrofolate + L-Serine (R00945, EC 2.1.2.1). Catalysed by glycine hydroxymethyltransferase: G5B40_04220, G5B40_16345.
L-Serine + Glyoxylate <=> Hydroxypyruvate + Glycine (R00588, EC 2.6.1.45). Catalysed by alanine-glyoxylate transaminase / serine-glyoxylate transaminase / serine-pyruvate transaminase: G5B40_07825, G5B40_15905.
Hydroxypyruvate => D-Glycerate. D-Glycerate + NAD+ <=> Hydroxypyruvate + NADH + H+ (R01388, EC 1.1.1.26, 1.1.1.81). Catalysed by glyoxylate reductase: G5B40_19900; glyoxylate/hydroxypyruvate reductase: G5B40_01850.
Hydroxypyruvate => D-Glycerate. D-Glycerate + NADP+ <=> Hydroxypyruvate + NADPH + H+ (R01392, EC 1.1.1.79, 1.1.1.81). Catalysed by glyoxylate/hydroxypyruvate reductase: G5B40_01850.
Glycine => Ammonia. Glycine + Tetrahydrofolate + NAD+ <=> 5,10-Methylenetetrahydrofolate + Ammonia + CO2 + NADH + H+ (R01221, EC 1.4.1.27). Catalysed by glycine cleavage system P protein (glycine dehydrogenase): gcvP (G5B40_01775); dihydrolipoyl dehydrogenase: lpdA (G5B40_02930), lpdA (G5B40_16160); glycine cleavage system T protein (aminomethyltransferase): gcvT (G5B40_01785), G5B40_19255; glycine cleavage system H protein: gcvH (G5B40_01780).
(S)-Malate <=> Glyoxylate. (S)-Malate + CoA <=> Acetyl-CoA + H2O + Glyoxylate (R00472, EC 2.3.3.9). Catalysed by malate synthase: G5B40_05285.
Formate <=> CO2. Formate + NAD+ <=> H+ + CO2 + NADH (R00519, EC 1.17.1.9). Catalysed by formate dehydrogenase major subunit: G5B40_09140, fdhF (G5B40_16785); formate dehydrogenase iron-sulfur subunit: G5B40_09135; formate dehydrogenase subunit gamma: G5B40_09130; formate dehydrogenase beta subunit: G5B40_14005.
Glycolate <=> Glyoxylate. Glycolate + NADP+ <=> Glyoxylate + NADPH + H+ (R00465, EC 1.1.1.79). Catalysed by glyoxylate/hydroxypyruvate reductase: G5B40_01850.
Glycolate => Glyoxylate. Glycolate + Acceptor <=> Glyoxylate + Reduced acceptor (R00476, EC 1.1.99.14). Catalysed by glycolate dehydrogenase FAD-linked subunit: G5B40_20030; glycolate dehydrogenase FAD-binding subunit: glcE; glycolate dehydrogenase iron-sulfur subunit: glcF.
Glycolate <=> Glyoxylate. Glycolate + NAD+ <=> Glyoxylate + NADH + H+ (R00717, EC 1.1.1.26). Catalysed by glyoxylate reductase: G5B40_19900.
L-Glutamate => L-Glutamine. ATP + L-Glutamate + Ammonia <=> ADP + Orthophosphate + L-Glutamine (R00253, EC 6.3.1.2). Catalysed by glutamine synthetase: glnA (G5B40_05095), G5B40_11370, G5B40_12795, G5B40_20180.
D-Glycerate <=> 2-Hydroxy-3-oxopropanoate. D-Glycerate + NAD+ <=> 2-Hydroxy-3-oxopropanoate + NADH + H+ (R01745, EC 1.1.1.60). Catalysed by 2-hydroxy-3-oxopropionate reductase: G5B40_09495.
D-Glycerate <=> 2-Hydroxy-3-oxopropanoate. D-Glycerate + NADP+ <=> 2-Hydroxy-3-oxopropanoate + NADPH + H+ (R01747, EC 1.1.1.60). Catalysed by 2-hydroxy-3-oxopropionate reductase: G5B40_09495.
D-Glycerate => 2-Phospho-D-glycerate. D-Glycerate + ATP <=> 2-Phospho-D-glycerate + ADP (R08572, EC 2.7.1.165). Catalysed by glycerate 2-kinase: G5B40_09515, G5B40_16500.
Acetate => Acetyl-CoA. ATP + Acetate + CoA <=> AMP + Diphosphate + Acetyl-CoA (R00235, EC 6.2.1.1). Catalysed by acetyl-CoA synthetase: acs (G5B40_03785), G5B40_13080.
4-Hydroxy-2-oxoglutarate <=> Pyruvate + Glyoxylate (R00470, EC 4.1.3.42). Catalysed by 2-dehydro-3-deoxyphosphogluconate aldolase / (4S)-4-hydroxy-2-oxoglutarate aldolase: eda (G5B40_10410).
N-Formylderivatives => Formate. L-Formylkynurenine + H2O <=> Formate + L-Kynurenine (R01959, EC 3.5.1.9). Catalysed by arylformamidase: G5B40_00370.

[Modules complete in this genome]
Ethylmalonyl pathway (M00373)
Propanoyl-CoA metabolism, propanoyl-CoA => succinyl-CoA (M00741)
Glycine cleavage system (M00621)
